Cationic antimicrobial peptide (CAMP) resistance - Mycolicibacterium hassiacum
KEGG pathway mhas01503
Organism: Mycolicibacterium hassiacum (Prokaryotes > Bacteria > Actinomycetota > Mycolicibacterium)
Genes are placed on KEGG's reference pathway by orthology. The organism may not use every step.
Class: Human Diseases > Drug resistance: antimicrobial

## Genes
- MHAS_03935: N-acetylmuramoyl-L-alanine amidase [K01448; EC 3.5.1.28]
- cwlM (MHAS_04233): N-acetylmuramoyl-L-alanine amidase CwlM [K01448; EC 3.5.1.28]
- hhoB (MHAS_02366): Putative serine protease HhoB [K04771; EC 3.4.21.107]
- htrB (MHAS_02828): Serine protease Do-like HtrB [K04771; EC 3.4.21.107]
- htrA (MHAS_03943): Putative serine protease HtrA [K04771; EC 3.4.21.107]
- ppiA (MHAS_04213): Peptidyl-prolyl cis-trans isomerase A [K03767; EC 5.2.1.8]
